Organism: Brachypodium distachyon
Source: MapMan bin assignment (PLAZA 5.0)

Genes assigned to this bin (2):
- LOC100846637 (phosphoserine phosphatase, chloroplastic)
- LOC100837518 (phosphoserine phosphatase, chloroplastic)

MapMan bin: Amino acid metabolism > biosynthesis > serine family > non-photorespiratory serine > phosphoserine phosphatase
Identifier: 4.1.4.1.3
Parent bin: Amino acid metabolism > biosynthesis > serine family > non-photorespiratory serine
